Oxidative phosphorylation in Mesorhizobium plurifarium

Class: Energy metabolism. Proteins placed by automatic annotation (unreviewed entries).

Member: cytochrome-c oxidase (EC 7.1.1.9). Genes: ctaD (MPL3356_110208, A0A090DA23), MPL3356_110472 (A0A090DGQ2), MPL3356_540028 (A0A090E6K8), ctaD (MPL3356_140204, A0A090F2C3), ctaD (MPL3356_300217, A0A090FM27), fixN (MPL3356_140253, A0A090G464), coxA (MPL3356_90061, A0A090G9T3)
  4 Fe(II)-[cytochrome c] + O2 + 8 H(+)(in) = 4 Fe(III)-[cytochrome c] + 2 H2O + 4 H(+)(out) [RHEA:11436]
Other members. Genes: fixP (MPL3356_110469, A0A090DAW9), fixP (MPL3356_140255, A0A090DDF8)
